AMP biosynthesis via de novo pathway in Rhododendron simsii

Class: Purine metabolism. Proteins placed by automatic annotation (unreviewed entries).

Sub-pathway: AMP from IMP
Step 1 of 2: adenylosuccinate synthase (EC 6.3.4.4). Genes: PURA (RHSIM_Rhsim04G0100000, A0A834H2T2)
  IMP + L-aspartate + GTP = N(6)-(1,2-dicarboxyethyl)-AMP + GDP + phosphate + 2 H(+) [RHEA:15753]
Step 2 of 2: adenylosuccinate lyase (EC 4.3.2.2). Genes: RHSIM_Rhsim09G0171800 (A0A834GJL5)
  N(6)-(1,2-dicarboxyethyl)-AMP = fumarate + AMP [RHEA:16853]
  (2S)-2-[5-amino-1-(5-phospho-beta-D-ribosyl)imidazole-4-carboxamido]succinate = 5-amino-1-(5-phospho-beta-D-ribosyl)imidazole-4-carboxamide + fumarate [RHEA:23920]
